A KEGG organism pathway
Organism: Heterocephalus glaber (naked mole-rat) (Eukaryotes > Animals > Mammals > Rodents)
Projected from a reference pathway through KEGG orthologs, so not all of it need apply to this organism.

[Interactions and regulation (reference wiring, genes placed by orthology)]
- Fbxw11 group (Fbxw11, Btrc, Skp1, Cul1, Rbx1) inhibits Cd4 by ubiquitination.
- Cxcr4 activates Gnai2 group (Gnai2, Gnai1, Gnai3, Gnao1), Gnaq/Gna11 and Gnb1 group (Gnb1, Gnb2, Gnb3, Gnb4, Gnb5, Gng2, Gng3, Gng4, Gng5, Gng7, Gng8, Gng10, Gng11, Gng12, Gng14, Gng13, Gngt1, Gngt2).
- Cxcr4 indirectly activates Tnf.
- Gnai2 group activates Pik3ca group (Pik3ca, Pik3cd, Pik3cb, Pik3r1, Pik3r3, Pik3r2).
- Pik3ca group activates Ptk2 and Hras/Kras/Nras.
- Pik3ca group activates Phosphatidylinositol-3,4,5-trisphosphate.
- Phosphatidylinositol-3,4,5-trisphosphate activates Akt1/Akt3/Akt2.
- Akt1/Akt3/Akt2 inhibits Bad by phosphorylation.
- Akt1/Akt3/Akt2 indirectly activates Mtor and Nfkb1/Rela.
- Mtor activates Rps6kb2/Rps6kb1 by phosphorylation.
- Nfkb1/Rela indirectly activates Fos/Jun.
- Ptk2 activates Ptk2b.
- Ptk2b binds Pxn and Crkl/Crk.
- Hras/Kras/Nras activates Raf1.
- Raf1 activates Map2k1/Map2k2 by phosphorylation.
- Map2k1/Map2k2 activates Mapk3/Mapk1 by phosphorylation.
- Gnaq/Gna11 activates Plcg1/Plcg2.
- Plcg1/Plcg2 activates D-myo-Inositol 1,4,5-trisphosphate and Diacylglycerol.
- Diacylglycerol indirectly activates Prkca/Prkcb/Prkcg.
- D-myo-Inositol 1,4,5-trisphosphate activates Itpr1/Itpr2/Itpr3.
- Tnf activates Tnfrsf1b.
- Tnfrsf1b indirectly inhibits Bcl2l1/101720105 [BCL2L1].
- Gnb1 group activates Rac1/Rac2/Rac3.
- Rac1/Rac2/Rac3 activates Pak1 group (Pak1, Pak2, Pak3, Pak4, Pak5, Pak6).
- Pak1 group activates Limk1/Limk2.
- Limk1/Limk2 activates Cfl1/Cfl2.
- Ccr5 activates Gnai2 group, Gnaq/Gna11 and Gnb1 group.
- Ccr5 indirectly activates Tnf.
- Calcium cation activates Calm2 group (Calm2, Calml4, Calml6, Calm1, Calml3, Calm3, Calml5, 101714220 [CALM]) and Prkca/Prkcb/Prkcg.
- Calm2 group binds Ppp3ca group (Ppp3ca, Ppp3cb, Ppp3cc, Ppp3r1, Ppp3r2).
- Ppp3ca group activates Nfatc1 group (Nfatc1, Nfatc2, Nfatc3, Nfatc4) by dephosphorylation.
- Tlr2 activates Myd88.
- Myd88 activates the complex of Irak1 + Irak4.
- The complex of Irak1 + Irak4 activates Traf6.
- Traf6 activates the complex of Map3k7 + Tab1 + Tab2.
- The complex of Map3k7 + Tab1 + Tab2 activates Chuk/Ikbkb/Ikbkg.
- The complex of Map3k7 + Tab1 + Tab2 indirectly activates Mapk3/Mapk1, Mapk11 group (Mapk11, Mapk12, Mapk13, Mapk14) and Mapk9/Mapk10/Mapk8.
- Mapk11 group activates Fos/Jun.
- Fos/Jun induces expression of Tnf.
- Tlr4 activates Myd88.
- Nfkb1/Rela induces expression of LOC101697163, Ifnb1/LOC101723869 and Tnf.
- Cgas activates Cyclic GMP-AMP.
- Cyclic GMP-AMP activates Sting1.
- Sting1 activates Tbk1.
- Tbk1 activates Irf3 by phosphorylation.
- Irf3 induces expression of LOC101697163, Ifnb1/LOC101723869, 101722862 [APOBEC3]/101723345 [APOBEC3], Samhd1, Trim5/101721041 [TRIM5] and Bst2.
- Tnf activates Tnfrsf1a.
- Tnfrsf1a activates the complex of Ripk1 + Tradd + Traf5 and the complex of Fadd + Tradd.
- The complex of Fadd + Tradd activates Casp8.
- Casp8 activates Casp3/LOC101696390/101723884 [CASP3] and Bid/LOC101722472.
- Bid/LOC101722472 activates Bax and Bak1.
- Bak1 activates Cycs group (Cycs, 101697060 [CYC], 101698192 [CYC], 101700356 [CYC], 101704529 [CYC], 101704956 [CYC], 101706454 [CYC], 101711005 [CYC], 101713105 [CYC], 101721536 [CYC], 101723798 [CYC], 101724567 [CYC]).
- Cycs group activates Casp9.
- Casp9 activates Casp3/LOC101696390/101723884 [CASP3].
- Bax activates Cycs group.
- The complex of Ripk1 + Tradd + Traf5 + Traf2 activates Chuk/Ikbkb/Ikbkg, Map2k3/Map2k6 and Map2k7.
- Map2k7 activates Mapk9/Mapk10/Mapk8 by phosphorylation.
- Mapk9/Mapk10/Mapk8 activates Fos/Jun.
- Map2k3/Map2k6 activates Mapk11 group by phosphorylation.
- Faslg activates Fas.
- Fas activates the complex of Fadd + Tradd.
- Bad inhibits Bcl2.
- Bcl2 inhibits Bax and Bak1.
- The complex of Cul4a/Cul4b + Ddb1 + Dcaf1 indirectly activates Atm/Atr.
- Atm/Atr activates Chek1 by phosphorylation.
- Chek1 activates Wee1/Wee2/101702827 [WEE1] by phosphorylation.
- Chek1 inhibits Cdc25c by phosphorylation.
- Cdc25c activates Cdk1/101712597 [CDK1] by dephosphorylation.
- Wee1/Wee2/101702827 [WEE1] inhibits Cdk1/101712597 [CDK1] by phosphorylation.
- Cd3e group (Cd3e, Cd3g, Cd3d, Cd247, 101714129 [TRBV]) indirectly inhibits Faslg.
- The complex of Tap1/Tap2 + Tapbp binds the complex of Pdia3 + Calr/101708651 [CALR].
- The complex of Pdia3 + Calr/101708651 [CALR] binds 101721592 [MHC1].
- 101721592 [MHC1] binds B2m/101705751 [B2M].
- 101721592 [MHC1] changes state to 101721592 [MHC1].
- 101721592 [MHC1] binds Ap1b1 group (Ap1b1, Ap1g1, Ap1g2, Ap1m1, Ap1m2, Ap1s2, Ap1s1, Ap1s3, 101697909 [AP1S1_2], 101717662 [AP1S1_2], 101721754 [AP1S1_2]).
- The complex of Elob + Cul5 + Eloc + Rnf7 activates 101722862 [APOBEC3]/101723345 [APOBEC3] by ubiquitination.

[Genes]
- Pik3ca (101711934): phosphatidylinositol-4,5-bisphosphate 3-kinase catalytic subunit alpha [K00922; EC 2.7.1.153]
- Pik3cd (101712941): phosphatidylinositol-4,5-bisphosphate 3-kinase catalytic subunit delta [K00922; EC 2.7.1.153]
- Pik3cb (101715249): phosphatidylinositol-4,5-bisphosphate 3-kinase catalytic subunit beta [K00922; EC 2.7.1.153]
- Plcg1 (101705192): phospholipase C gamma 1 [K01116; EC 3.1.4.11]
- 101712597: cyclin-dependent kinase 1-like [K02087; EC 2.7.11.22, 2.7.11.23]
- Cdk1 (101718846): cyclin dependent kinase 1 [K02087; EC 2.7.11.22, 2.7.11.23]
- Bad (101726042): BCL2 associated agonist of cell death [K02158]
- Bax (101713575): BCL2 associated X, apoptosis regulator [K02159]
- Bcl2 (101701667): BCL2, apoptosis regulator [K02161]
- Calm2 (101704751): calmodulin 2 [K02183]
- Calml4 (101707626): calmodulin like 4 [K02183]
- Calml6 (101712577): calmodulin like 6 [K02183]
- Calm1 (101713746): calmodulin 1 [K02183]
- 101714220: calmodulin-like [K02183]
- Calml3 (101716865): calmodulin like 3 [K02183]
- Calm3 (101724181): calmodulin 3 [K02183]
- Calml5 (101725309): calmodulin like 5 [K02183]
- LOC101696390 (101696390): caspase-3 [K02187; EC 3.4.22.56]
- Casp3 (101712867): caspase 3 [K02187; EC 3.4.22.56]
- 101723884: caspase-3-like [K02187; EC 3.4.22.56]
- Chek1 (101701035): checkpoint kinase 1 [K02216; EC 2.7.11.1]
- Fadd (101709972): Fas associated via death domain [K02373]
- Nfkb1 (101696485): nuclear factor kappa B subunit 1 [K02580]
- Pik3r1 (101703691): phosphoinositide-3-kinase regulatory subunit 1 [K02649]
- Pik3r3 (101717096): phosphatidylinositol 3-kinase regulatory subunit gamma [K02649]
- Pik3r2 (101718815): phosphoinositide-3-kinase regulatory subunit 2 [K02649]
- Prkca (101716044): protein kinase C alpha [K02677; EC 2.7.11.13]
- Hras (101716053): HRas proto-oncogene, GTPase [K02833]
- Ripk1 (101696605): receptor interacting serine/threonine kinase 1 [K02861; EC 2.7.11.1]
- Skp1 (101704606): S-phase kinase associated protein 1 [K03094]
- Tnf (101718432): tumor necrosis factor [K03156]
- Tnfrsf1a (101698980): TNF receptor superfamily member 1A [K03158]
- Tradd (101721567): TNFRSF1A associated via death domain [K03171]
- Traf2 (101705156): TNF receptor associated factor 2 [K03173; EC 2.3.2.27]
- Traf6 (101697126): TNF receptor associated factor 6 [K03175; EC 2.3.2.27]
- Cul1 (101703786): cullin 1 [K03347]
- Fbxw11 (101718253): F-box and WD repeat domain containing 11 [K03362]
- Btrc (101726740): beta-transducin repeat containing E3 ubiquitin protein ligase [K03362]
- Rbx1 (101712475): ring-box 1 [K03868; EC 2.3.2.32]
- Eloc (101723674): elongin C [K03872]
- Elob (101715777): elongin B [K03873]
- Ccr5 (101723738): C-C motif chemokine receptor 5 [K04180]
- Cxcr4 (101699254): C-X-C motif chemokine receptor 4 [K04189]
- Gng12 (101725110): G protein subunit gamma 12 [K04347]
- Gng14 (110347195): guanine nucleotide-binding protein G(I)/G(S)/G(O) subunit gamma-12 [K04347]
- Ppp3ca (101698959): protein phosphatase 3 catalytic subunit alpha [K04348; EC 3.1.3.16]
- Ppp3cb (101708178): protein phosphatase 3 catalytic subunit beta [K04348; EC 3.1.3.16]
- Ppp3cc (101719947): protein phosphatase 3 catalytic subunit gamma [K04348; EC 3.1.3.16]
- Raf1 (101721841): Raf-1 proto-oncogene, serine/threonine kinase [K04366; EC 2.7.11.1]
- Map2k1 (101715628): mitogen-activated protein kinase kinase 1 [K04368; EC 2.7.12.2]
- Map2k2 (101707562): mitogen-activated protein kinase kinase 2 [K04369; EC 2.7.12.2]
- Mapk3 (101702687): mitogen-activated protein kinase 3 [K04371; EC 2.7.11.24]
- Mapk1 (101706099): mitogen-activated protein kinase 1 [K04371; EC 2.7.11.24]
- Fos (101718383): Fos proto-oncogene, AP-1 transcription factor subunit [K04379]
- Faslg (101698642): Fas ligand [K04389]
- Fas (101704746): Fas cell surface death receptor [K04390]
- Rac1 (101706434): ras-related C3 botulinum toxin substrate 1 (rho family, small GTP binding protein Rac1) [K04392]
- Casp8 (101702773): caspase 8 [K04398; EC 3.4.22.61]
- Casp9 (101702898): caspase 9 [K04399; EC 3.4.22.62]
- Tab1 (101696480): TGF-beta activated kinase 1 (MAP3K7) binding protein 1 [K04403]
- Tab2 (101698406): TGF-beta activated kinase 1/MAP3K7 binding protein 2 [K04404]
- Pak1 (101713465): p21 (RAC1) activated kinase 1 [K04409; EC 2.7.11.1]
- Pak2 (101710712): p21 (RAC1) activated kinase 2 [K04410; EC 2.7.11.1]
- Map3k7 (101718269): mitogen-activated protein kinase kinase kinase 7 [K04427; EC 2.7.11.25]
- Map2k7 (101710666): mitogen-activated protein kinase kinase 7 [K04431; EC 2.7.12.2]
- Map2k3 (101718318): mitogen-activated protein kinase kinase 3 [K04432; EC 2.7.12.2]
- Map2k6 (101703028): mitogen-activated protein kinase kinase 6 [K04433; EC 2.7.12.2]
- Crkl (101705695): CRK like proto-oncogene, adaptor protein [K04438]
- Crk (101717585): CRK proto-oncogene, adaptor protein [K04438]
- Mapk9 (101698286): mitogen-activated protein kinase 9 [K04440; EC 2.7.11.24]
- Mapk10 (101712980): mitogen-activated protein kinase 10 [K04440; EC 2.7.11.24]
- Mapk8 (101715259): mitogen-activated protein kinase 8 [K04440; EC 2.7.11.24]
- Mapk11 (101705370): mitogen-activated protein kinase 11 [K04441; EC 2.7.11.24]
- Mapk12 (101706002): mitogen-activated protein kinase 12 [K04441; EC 2.7.11.24]
- Mapk13 (101715692): mitogen-activated protein kinase 13 [K04441; EC 2.7.11.24]
- Mapk14 (106007524): mitogen-activated protein kinase 14 [K04441; EC 2.7.11.24]
- Nfatc1 (101697946): nuclear factor of activated T-cells 1 [K04446]
- Jun (101722197): Jun proto-oncogene, AP-1 transcription factor subunit [K04448]
- Akt1 (101700695): AKT serine/threonine kinase 1 [K04456; EC 2.7.11.1]
- Akt3 (101701289): AKT serine/threonine kinase 3 [K04456; EC 2.7.11.1]
- Akt2 (101719164): AKT serine/threonine kinase 2 [K04456; EC 2.7.11.1]
- Chuk (101719306): conserved helix-loop-helix ubiquitous kinase [K04467; EC 2.7.11.10]
- Gnao1 (101723580): G protein subunit alpha o1 [K04534]
- Gnb1 (101703108): G protein subunit beta 1 [K04536]
- Gnb2 (101711479): G protein subunit beta 2 [K04537]
- Gnb4 (101714761): G protein subunit beta 4 [K04538]
- Gnb5 (101698655): G protein subunit beta 5 [K04539]
- Gng3 (101726057): G protein subunit gamma 3 [K04540]
- Gng4 (101696772): G protein subunit gamma 4 [K04541]
- Gng5 (101718403): G protein subunit gamma 5 [K04542]
- Gng7 (101711281): G protein subunit gamma 7 [K04543]
- Gng8 (106007571): G protein subunit gamma 8 [K04544]
- Gng10 (106007577): guanine nucleotide-binding protein G(I)/G(S)/G(O) subunit gamma-10 [K04545]
- Gng11 (101721082): G protein subunit gamma 11 [K04546]
- Gng13 (101709292): G protein subunit gamma 13 [K04547]
- Gngt1 (101720513): G protein subunit gamma transducin 1 [K04548]
- Gngt2 (101721190): G protein subunit gamma transducin 2 [K04549]
- Bcl2l1 (101713410): BCL2 like 1 [K04570]
- 101720105: bcl-2-like protein 1 [K04570]
- Gnai2 (101698645): G protein subunit alpha i2 [K04630]
- Gnai1 (101702965): G protein subunit alpha i1 [K04630]
- Gnai3 (101703043): G protein subunit alpha i3 [K04630]
- Gnaq (101715420): G protein subunit alpha q [K04634]
- Gna11 (101722520): G protein subunit alpha 11 [K04635]
- Rps6kb2 (101702911): ribosomal protein S6 kinase B2 [K04688; EC 2.7.11.1]
- Rps6kb1 (101724077): ribosomal protein S6 kinase B1 [K04688; EC 2.7.11.1]
- Bid (101710493): BH3 interacting domain death agonist [K04726]
- LOC101722472 (101722472): BH3 interacting domain death agonist [K04726]
- Atm (101718948): ATM serine/threonine kinase [K04728; EC 2.7.11.1]
- Myd88 (101712637): myeloid differentiation primary response 88 [K04729]
- Irak1 (101699021): interleukin 1 receptor associated kinase 1 [K04730; EC 2.7.11.1]
- Irak4 (101698190): interleukin 1 receptor associated kinase 4 [K04733; EC 2.7.11.1]
- Nfkbia (101709256): NFKB inhibitor alpha [K04734]
- Rela (101716738): RELA proto-oncogene, NF-kB subunit [K04735]
- Itpr1 (101706047): inositol 1,4,5-trisphosphate receptor type 1 [K04958]
- Itpr2 (101716022): inositol 1,4,5-trisphosphate receptor type 2 [K04959]
- Itpr3 (101706978): inositol 1,4,5-trisphosphate receptor type 3 [K04960]
- Tnfrsf1b (101712824): TNF receptor superfamily member 1B [K05141]
- Tbk1 (101713766): TANK binding kinase 1 [K05410; EC 2.7.11.10]
- Irf3 (101722762): interferon regulatory factor 3 [K05411]
- LOC101697163 (101697163): interferon alpha-4-like [K05414]
- Ifnb1 (101699042): interferon beta 1 [K05415]
- LOC101723869 (101723869): interferon beta-like [K05415]
- Tap1 (101711399): antigen peptide transporter 1 [K05653; EC 7.4.2.14]
- Tap2 (101703007): transporter 2, ATP binding cassette subfamily B member [K05654; EC 7.4.2.14]
- Ptk2 (101711587): protein tyrosine kinase 2 [K05725; EC 2.7.10.2]
- Pak3 (101712811): p21 (RAC1) activated kinase 3 [K05733; EC 2.7.11.1]
- Pak4 (101720492): p21 (RAC1) activated kinase 4 [K05734; EC 2.7.11.1]
- Pak6 (101706200): p21 (RAC1) activated kinase 6 [K05735; EC 2.7.11.1]
- Pak5 (101697197): p21 (RAC1) activated kinase 5 [K05736; EC 2.7.11.1]
- Limk1 (101698555): LIM domain kinase 1 [K05743; EC 2.7.11.1]
- Limk2 (101698063): LIM domain kinase 2 [K05744; EC 2.7.11.1]
- Pxn (101701226): paxillin [K05760]
- Cfl1 (101713836): cofilin 1 [K05765]
- Cfl2 (101715697): cofilin 2 [K05765]
- Plcg2 (101715321): phospholipase C gamma 2 [K05859; EC 3.1.4.11]
- Cdc25c (101712931): cell division cycle 25C [K05867; EC 3.1.3.48]
- 101700598: G2/mitotic-specific cyclin-B1-like [K05868]
- Ccnb1 (101719153): cyclin B1 [K05868]
- Ptk2b (101714384): protein tyrosine kinase 2 beta [K05871; EC 2.7.10.2]
- Ppp3r1 (101706255): protein phosphatase 3 regulatory subunit B, alpha [K06268]
- Ppp3r2 (101710684): protein phosphatase 3 regulatory subunit B, beta [K06268]
- Cd3d (101712534): CD3d molecule [K06450]
- Cd3e (101711464): CD3e molecule [K06451]
- Cd3g (101712197): CD3g molecule [K06452]
- Cd247 (101714962): CD247 molecule [K06453]
- Cd4 (101716842): CD4 molecule [K06454]
- 101702827: wee1-like protein kinase 2 [K06632; EC 2.7.11.1]
- Wee1 (101704354): WEE1 G2 checkpoint kinase [K06632; EC 2.7.11.1]
- Wee2 (101706756): WEE1 homolog 2 [K06632; EC 2.7.11.1]
- Atr (101701996): ATR serine/threonine kinase [K06640; EC 2.7.11.1]
- Bst2 (101715375): bone marrow stromal cell antigen 2 [K06731]
- 101721592: class I histocompatibility antigen, Gogo-B*0102 alpha chain-like [K06751]
- Mtor (101725626): mechanistic target of rapamycin [K07203; EC 2.7.11.1]
- Ikbkb (101711077): inhibitor of nuclear factor kappa B kinase subunit beta [K07209; EC 2.7.11.10]
- Ikbkg (101712077): inhibitor of nuclear factor kappa B kinase subunit gamma [K07210]
- Gnb3 (101718903): G protein subunit beta 3 [K07825]
- Gng2 (101719408): G protein subunit gamma 2 [K07826]
- Kras (101718997): KRAS proto-oncogene, GTPase [K07827]
- Nras (101719269): neuroblastoma RAS viral oncogene homolog [K07828]
- Rac2 (101725000): ras-related C3 botulinum toxin substrate 2 (rho family, small GTP binding protein Rac2) [K07860]
- Rac3 (101723777): ras-related C3 botulinum toxin substrate 3 (rho family, small GTP binding protein Rac3) [K07861]
- B2m (101702715): beta-2-microglobulin [K08055]
- 101705751: beta-2-microglobulin-like [K08055]
- Pdia3 (101721675): protein disulfide isomerase family A member 3 [K08056; EC 5.3.4.1]
- 101708651: calreticulin-like [K08057]
- Calr (101719263): calreticulin [K08057]
- Tapbp (101719224): TAP binding protein (tapasin) [K08058]
- 101697060: cytochrome c [K08738]
- 101698192: cytochrome c [K08738]
- 101700356: cytochrome c [K08738]
- 101704529: cytochrome c [K08738]
- 101704956: cytochrome c [K08738]
- 101706454: cytochrome c [K08738]
- 101711005: cytochrome c [K08738]
- 101713105: cytochrome c [K08738]
- Cycs (101718508): cytochrome c [K08738]
- 101721536: cytochrome c [K08738]
- 101723798: cytochrome c [K08738]
- 101724567: cytochrome c [K08738]
- Traf5 (101704164): TNF receptor associated factor 5 [K09849]
- Tlr2 (101724657): toll like receptor 2 [K10159]
- Tlr4 (101715916): toll like receptor 4 [K10160]
- Cul4a (101703310): cullin 4A [K10609]
- Cul4b (101711205): cullin 4B [K10609]
- Ddb1 (101712635): damage specific DNA binding protein 1 [K10610]
- Rnf7 (101696646): ring finger protein 7 [K10611]
- Cul5 (101709314): cullin 5 [K10612]
- Trim5 (101716219): tripartite motif containing 5 [K10648; EC 2.3.2.27]
- 101721041: tripartite motif-containing protein 5-like [K10648; EC 2.3.2.27]
- 101714129: T-cell receptor beta-1 chain C region [K10785]
- Dcaf1 (101720808): DDB1 and CUL4 associated factor 1 [K11789; EC 2.7.11.1]
- Ap1g1 (101700868): adaptor related protein complex 1 gamma 1 subunit [K12391]
- Ap1g2 (101708508): adaptor related protein complex 1 gamma 2 subunit [K12391]
- Ap1b1 (101702149): adaptor related protein complex 1 beta 1 subunit [K12392]
- Ap1m1 (101705051): adaptor related protein complex 1 mu 1 subunit [K12393]
- Ap1m2 (101721337): adaptor related protein complex 1 mu 2 subunit [K12393]
- 101697909: AP-1 complex subunit sigma-2 [K12394]
- Ap1s2 (101702055): adaptor related protein complex 1 sigma 2 subunit [K12394]
- Ap1s1 (101703538): adaptor related protein complex 1 sigma 1 subunit [K12394]
- 101717662: AP-1 complex subunit sigma-2 [K12394]
- 101721754: AP-1 complex subunit sigma-2 [K12394]
- Ap1s3 (101698822): adaptor related protein complex 1 sigma 3 subunit [K12395]
- Sting1 (101722845): transmembrane protein 173 [K12654]
- Bak1 (101707336): BCL2 antagonist/killer 1 [K14021]
- Nfatc2 (101722005): nuclear factor of activated T-cells 2 [K17332]
- Nfatc3 (101696341): nuclear factor of activated T-cells 3 [K17333]
- Nfatc4 (101718532): nuclear factor of activated T-cells 4 [K17334]
- Cgas (101717623): Mab-21 domain containing 1 [K17834; EC 2.7.7.86]
- 101722862: DNA dC->dU-editing enzyme APOBEC-3F-like [K18750; EC 3.5.4.-]
- 101723345: DNA dC->dU-editing enzyme APOBEC-3C-like [K18750; EC 3.5.4.-]
- Prkcb (101722702): protein kinase C beta [K19662; EC 2.7.11.13]
- Prkcg (101698346): protein kinase C gamma [K19663; EC 2.7.11.13]
- Ccnb2 (101696424): cyclin B2 [K21770]
- Ccnb3 (101706141): cyclin B3 [K21771]
- Samhd1 (101709493): SAM and HD domain containing deoxynucleoside triphosphate triphosphohydrolase 1 [K22544; EC 3.1.5.-]
- Tapbpl (101701129): tapasin-related protein [K28445]

This pathway is Human immunodeficiency virus 1 infection - Heterocephalus glaber (naked mole-rat).
KEGG pathway hgl05170
Class: Human Diseases > Infectious disease: viral
